Protein modification > lipidation > glycophosphatidylinositol (GPI) anchor addition > GPI transamidase complex
Spirodela polyrhiza, MapMan bin assignment (MapMan store resource 545)

Identifier: 18.3.4.2
Parent bin: Protein modification > lipidation > glycophosphatidylinositol (GPI) anchor addition
Child terms with annotated genes: Protein modification > lipidation > glycophosphatidylinositol (GPI) anchor addition > GPI transamidase complex > component PIG-K (1); Protein modification > lipidation > glycophosphatidylinositol (GPI) anchor addition > GPI transamidase complex > component PIG-S (1); Protein modification > lipidation > glycophosphatidylinositol (GPI) anchor addition > GPI transamidase complex > component PIG-T (1); Protein modification > lipidation > glycophosphatidylinositol (GPI) anchor addition > GPI transamidase complex > component PIG-U (1); Protein modification > lipidation > glycophosphatidylinositol (GPI) anchor addition > GPI transamidase complex > component GAA1 (1)

Protein modification > lipidation > glycophosphatidylinositol (GPI) anchor addition > GPI transamidase complex > component PIG-K (1):
- spipo23g0003000

Protein modification > lipidation > glycophosphatidylinositol (GPI) anchor addition > GPI transamidase complex > component PIG-S (1):
spipo9g0063900

Protein modification > lipidation > glycophosphatidylinositol (GPI) anchor addition > GPI transamidase complex > component PIG-T (1):
- spipo4g0050500

Protein modification > lipidation > glycophosphatidylinositol (GPI) anchor addition > GPI transamidase complex > component PIG-U (1):
spipo11g0027700

Protein modification > lipidation > glycophosphatidylinositol (GPI) anchor addition > GPI transamidase complex > component GAA1 (1):
spipo29g0004600
